# Oxidative phosphorylation - Listeria swaminathanii UTK S2-0008
KEGG pathway liwa00190
Organism: Listeria swaminathanii UTK S2-0008
Derived from the reference map by orthology, which does not show that the pathway is active here.
Only part of this genome's gene assignments is listed here.
Class: Metabolism > Energy metabolism

[Genes]
* qoxC (QJV29_000080): cytochrome aa3-600 menaquinol oxidase subunit III [K02828; EC 7.1.1.5]

[Modules complete in this genome]
* Cytochrome aa3-600 menaquinol oxidase (M00416)
